# Ribosome - Leptotrichia wadei
KEGG pathway lwd03010
Organism: Leptotrichia wadei (Prokaryotes > Bacteria > Fusobacteriota > Leptotrichia)
Projected from a reference pathway through KEGG orthologs, so not all of it need apply to this organism.
Only part of this genome's gene assignments is listed here.
Class: Genetic Information Processing > Translation

Genes:
  rplA (JCM16777_1812): large subunit ribosomal protein L1 [K02863]
  rplJ (JCM16777_1811): large subunit ribosomal protein L10 [K02864]
  rplK (JCM16777_1813): large subunit ribosomal protein L11 [K02867]
  rplN (JCM16777_1993): large subunit ribosomal protein L14 [K02874]
  rplO (JCM16777_1984): large subunit ribosomal protein L15 [K02876]
  rplP (JCM16777_1996): large subunit ribosomal protein L16 [K02878]
  rplQ (JCM16777_1540): large subunit ribosomal protein L17 [K02879]
  rplR (JCM16777_1987): large subunit ribosomal protein L18 [K02881]
  rplU (JCM16777_1339): large subunit ribosomal protein L21 [K02888]
  rplV (JCM16777_1998): large subunit ribosomal protein L22 [K02890]
  rplW (JCM16777_2002): large subunit ribosomal protein L23 [K02892]
  rplX (JCM16777_1992): large subunit ribosomal protein L24 [K02895]
  rpmA (JCM16777_1337): large subunit ribosomal protein L27 [K02899]
  rpmB (JCM16777_2036): large subunit ribosomal protein L28 [K02902]
  rpmC (JCM16777_1995): large subunit ribosomal protein L29 [K02904]
  rplC (JCM16777_2004): large subunit ribosomal protein L3 [K02906]
  rpmD (JCM16777_1985): large subunit ribosomal protein L30 [K02907]
  rpmE2 (JCM16777_1790): large subunit ribosomal protein L31 [K02909]
  rpmG (JCM16777_1817): large subunit ribosomal protein L33 [K02913]
  rpmH (JCM16777_2170): large subunit ribosomal protein L34 [K02914]
  rplD (JCM16777_2003): large subunit ribosomal protein L4 [K02926]
  rplE (JCM16777_1991): large subunit ribosomal protein L5 [K02931]
  rplL (JCM16777_1810): large subunit ribosomal protein L7/L12 [K02935]
  JCM16777_0376: 30S ribosomal protein S1 [K02945]
  rpsK (JCM16777_1543): small subunit ribosomal protein S11 [K02948]
  rpsL (JCM16777_2009): small subunit ribosomal protein S12 [K02950]
  rpsM (JCM16777_1544): small subunit ribosomal protein S13 [K02952]
  rpsN2 (JCM16777_1990): small subunit ribosomal protein S14 [K02954]
  rpsQ (JCM16777_1994): small subunit ribosomal protein S17 [K02961]
  rpsS (JCM16777_1999): small subunit ribosomal protein S19 [K02965]
  rpsB (JCM16777_0556): small subunit ribosomal protein S2 [K02967]
  rpsC (JCM16777_1997): small subunit ribosomal protein S3 [K02982]
  rpsD (JCM16777_1542): small subunit ribosomal protein S4 [K02986]
  rpsE (JCM16777_1986): small subunit ribosomal protein S5 [K02988]
  rpsG (JCM16777_2008): small subunit ribosomal protein S7 [K02992]
  rpsH (JCM16777_1989): small subunit ribosomal protein S8 [K02994]
